Organism: Setaria italica
Source: PlantRegMap
Method: promoter motif matches that lie in conserved elements or pass the FunTFBS conservation filter

Targets with a functional binding site (FunTFBS) (33):
Seita.1G037300, Seita.1G050100, Seita.1G063500, Seita.1G069800, Seita.1G210300, Seita.1G220200, Seita.1G349900, Seita.2G153300, Seita.2G170600, Seita.2G188500, Seita.2G299700, Seita.2G314200, Seita.2G390600, Seita.2G436400, Seita.3G055800, Seita.3G165300, Seita.3G181800, Seita.3G187800, Seita.3G332800, Seita.3G382800, Seita.5G099300, Seita.5G122800, Seita.5G234700, Seita.5G441300, Seita.7G281900,
Seita.7G314800, Seita.8G023000, Seita.8G023100, Seita.9G083300, Seita.9G088600, Seita.9G186800, Seita.9G292500, Seita.9G469200

Targets with a motif in a conserved element (111):
Seita.1G043500, Seita.1G112000, Seita.1G164600, Seita.1G221800, Seita.1G222200, Seita.1G239300, Seita.1G260800, Seita.1G318600, Seita.1G324900, Seita.1G335400, Seita.2G050200, Seita.2G103600, Seita.2G227700, Seita.2G272500, Seita.2G371600, Seita.2G379000, Seita.2G409000, Seita.3G001600, Seita.3G111000, Seita.3G115700, Seita.3G132100, Seita.3G138400, Seita.3G147200, Seita.3G147300, Seita.3G218000,
Seita.3G237400, Seita.3G252200, Seita.3G257900, Seita.3G310700, Seita.3G326800, Seita.3G349700, Seita.3G349800, Seita.3G386700, Seita.4G008100, Seita.4G027500, Seita.4G058800, Seita.4G059300, Seita.4G070600, Seita.4G097900, Seita.4G172500, Seita.4G194600, Seita.4G207700, Seita.4G241000, Seita.4G249600, Seita.4G282600, Seita.4G288000, Seita.5G041600, Seita.5G049000, Seita.5G065100, Seita.5G095100,
Seita.5G178600, Seita.5G234900, Seita.5G239900, Seita.5G241100, Seita.5G241500, Seita.5G243500, Seita.5G265500, Seita.5G271500, Seita.5G295200, Seita.5G314600, Seita.5G321000, Seita.5G341000, Seita.5G342000, Seita.5G358900, Seita.5G413100, Seita.5G425000, Seita.5G461200, Seita.5G467500, Seita.6G010100, Seita.6G022000, Seita.6G053700, Seita.6G095000, Seita.6G164900, Seita.6G222800, Seita.6G251900,
Seita.6G254000, Seita.7G043900, Seita.7G049700, Seita.7G064400, Seita.7G076600, Seita.7G126300, Seita.7G138200, Seita.7G188300, Seita.7G193100, Seita.7G212200, Seita.7G217200, Seita.7G223700, Seita.7G248600, Seita.8G124300, Seita.9G017700, Seita.9G051500, Seita.9G078000, Seita.9G122100, Seita.9G122200, Seita.9G123800, Seita.9G124100, Seita.9G124800, Seita.9G137100, Seita.9G307500, Seita.9G336900,
Seita.9G346200, Seita.9G390300, Seita.9G451200, Seita.9G478000, Seita.9G481600, Seita.9G538200, Seita.9G562100, Seita.J006000, Seita.J008800, Seita.J009700, Seita.J020000

Regulon: Seita.2G355900 targets
